# O-Antigen nucleotide sugar biosynthesis - Leptospira tipperaryensis
KEGG pathway laj00541
Organism: Leptospira tipperaryensis (Prokaryotes > Bacteria > Spirochaetota > Leptospira)
Derived from the reference map by orthology, which does not show that the pathway is active here.
Class: Metabolism > Glycan biosynthesis and metabolism

## dTDP-L-Rha biosynthesis, Glc-1P => dTDP-L-Rha (module M00793, complete in this genome)
(1) D-Glucose 1-phosphate => dTDP-glucose. dTTP + D-Glucose 1-phosphate <=> Diphosphate + dTDP-glucose (R02328, EC 2.7.7.24). Catalysed by glucose-1-phosphate thymidylyltransferase: A0128_07625, A0128_02105.
(2) dTDP-glucose => dTDP-4-oxo-6-deoxy-D-glucose. dTDP-glucose <=> dTDP-4-oxo-6-deoxy-D-glucose + H2O (R06513, EC 4.2.1.46). Catalysed by dTDP-glucose 4,6-dehydratase: A0128_07620.
(3) dTDP-4-oxo-6-deoxy-D-glucose <=> dTDP-4-dehydro-beta-L-rhamnose (R06514, EC 5.1.3.13). Catalysed by dTDP-4-dehydrorhamnose 3,5-epimerase: A0128_07490, A0128_07610.
(4) dTDP-4-dehydro-beta-L-rhamnose => dTDP-L-rhamnose. dTDP-L-rhamnose + NADP+ <=> dTDP-4-dehydro-beta-L-rhamnose + NADPH + H+ (R02777, EC 1.1.1.133). Catalysed by dTDP-4-dehydrorhamnose reductase: A0128_07425, A0128_07530, A0128_07615.

## GDP-D-Rha4N biosynthesis, Fru-6P => GDP-D-Rha4N (module M01006, complete in this genome)
(1) D-Fructose 6-phosphate => D-Mannose 6-phosphate. D-Mannose 6-phosphate <=> D-Fructose 6-phosphate (R00772, EC 5.3.1.8). Catalysed by mannose-6-phosphate isomerase: A0128_16105.
(2) D-Mannose 6-phosphate <=> D-Mannose 1-phosphate (R01818, EC 5.4.2.8). Catalysed by phosphomannomutase: A0128_02095.
(3) D-Mannose 1-phosphate <=> GDP-mannose. GTP + D-Mannose 1-phosphate <=> Diphosphate + GDP-mannose (R00885, EC 2.7.7.13). Catalysed by mannose-1-phosphate guanylyltransferase: A0128_07180.
(4) GDP-mannose => GDP-4-dehydro-6-deoxy-D-mannose. GDP-mannose <=> GDP-4-dehydro-6-deoxy-D-mannose + H2O (R00888, EC 4.2.1.47). Catalysed by GDPmannose 4,6-dehydratase: A0128_02440.
(5) GDP-4-dehydro-6-deoxy-D-mannose => GDP-4-amino-4,6-dideoxy-alpha-D-mannose. GDP-4-amino-4,6-dideoxy-alpha-D-mannose + 2-Oxoglutarate <=> GDP-4-dehydro-6-deoxy-D-mannose + L-Glutamate (R10460, EC 2.6.1.102). Catalysed by perosamine synthetase: A0128_07365, A0128_17245.

## GDP-D-Rha biosynthesis, GDP-Man => GDP-D-Rha (module M01018, complete in this genome)
(1) GDP-mannose => GDP-4-dehydro-6-deoxy-D-mannose. Reaction R00888 (A0128_02440), as in step 4 of module M01006.
(2) GDP-4-dehydro-6-deoxy-D-mannose => GDP-6-deoxy-D-mannose. GDP-6-deoxy-D-mannose + NAD+ <=> GDP-4-dehydro-6-deoxy-D-mannose + NADH + H+ (R03397, EC 1.1.1.281). Catalysed by GDP-4-dehydro-6-deoxy-D-mannose reductase: A0128_01075. Alternatively: GDP-6-deoxy-D-mannose + NADP+ <=> GDP-4-dehydro-6-deoxy-D-mannose + NADPH + H+ (R03399, EC 1.1.1.281). Catalysed by GDP-4-dehydro-6-deoxy-D-mannose reductase: A0128_01075.

## UDP-ManNAcA biosynthesis, UDP-GlcNAc => UDP-ManNAcA (module M01014, complete in this genome)
(1) UDP-N-acetyl-alpha-D-glucosamine <=> UDP-N-acetyl-D-mannosamine (R00420, EC 5.1.3.14). Catalysed by UDP-N-acetylglucosamine 2-epimerase (non-hydrolysing): A0128_07540.
(2) UDP-N-acetyl-D-mannosamine => UDP-N-acetyl-D-mannosaminouronate. UDP-N-acetyl-D-mannosamine + 2 NAD+ + H2O <=> UDP-N-acetyl-D-mannosaminouronate + 2 NADH + 2 H+ (R03317, EC 1.1.1.336). Catalysed by UDP-N-acetyl-D-mannosaminuronic acid dehydrogenase: A0128_07310.

## CDP-Tyv biosynthesis, Glc-1P => CDP-Par => CDP-Tyv (module M01029, partly present)
(1) D-Glucose 1-phosphate <=> CDP-glucose. CTP + D-Glucose 1-phosphate <=> Diphosphate + CDP-glucose (R00956, EC 2.7.7.33). Catalysed by glucose-1-phosphate cytidylyltransferase: A0128_07480.
(2) CDP-glucose => CDP-4-dehydro-6-deoxy-D-glucose. CDP-glucose <=> CDP-4-dehydro-6-deoxy-D-glucose + H2O (R02426, EC 4.2.1.45). Catalysed by CDP-glucose 4,6-dehydratase: A0128_07485.
(3) CDP-4-dehydro-6-deoxy-D-glucose => CDP-4-dehydro-3,6-dideoxy-D-glucose. Reaction R03391 or R03392. No gene is listed for this step.
(4) CDP-4-dehydro-3,6-dideoxy-D-glucose => CDP-3,6-dideoxy-D-glucose. Reaction R04265. No gene is listed for this step.
(5) CDP-3,6-dideoxy-D-glucose <=> CDP-3,6-dideoxy-D-mannose (R04266, EC 5.1.3.10). Catalysed by CDP-paratose 2-epimerase: A0128_02855.

## Further reactions
  UDP-N-acetyl-alpha-D-glucosamine => UDP-2-acetamido-2,6-dideoxy-beta-L-arabino-hexos-4-ulose. UDP-N-acetyl-alpha-D-glucosamine <=> UDP-2-acetamido-2,6-dideoxy-beta-L-arabino-hexos-4-ulose + H2O (R09697, EC 4.2.1.115). Catalysed by UDP-N-acetylglucosamine 4,6-dehydratase: A0128_07535, A0128_07415.
  UDP-glucose => UDP-glucuronate. UDP-glucose + H2O + 2 NAD+ <=> UDP-glucuronate + 2 NADH + 2 H+ (R00286, EC 1.1.1.22). Catalysed by UDPglucose 6-dehydrogenase: A0128_14470.
  Pseudaminic acid => CMP-pseudaminic acid. Pseudaminic acid + CTP <=> CMP-pseudaminic acid + Diphosphate (R09843, EC 2.7.7.81). Catalysed by pseudaminic acid cytidylyltransferase: A0128_07420.
  UDP-2-acetamido-2-deoxy-alpha-D-ribo-hex-3-uluronate => UDP-2-acetamido-3-amino-2,3-dideoxy-alpha-D-glucuronate. UDP-2-acetamido-2-deoxy-alpha-D-ribo-hex-3-uluronate + L-Glutamate <=> UDP-2-acetamido-3-amino-2,3-dideoxy-alpha-D-glucuronate + 2-Oxoglutarate (R10141, EC 2.6.1.98). Catalysed by UDP-2-acetamido-2-deoxy-ribo-hexuluronate aminotransferase: A0128_04265.
  GDP-4-dehydro-6-deoxy-D-mannose => GDP-L-fucose. GDP-L-fucose + NADP+ <=> GDP-4-dehydro-6-deoxy-D-mannose + NADPH + H+ (R05692, EC 1.1.1.271). Catalysed by GDP-L-fucose synthase: A0128_07295.
  D-Glucose 1-phosphate <=> UDP-glucose. UTP + D-Glucose 1-phosphate <=> Diphosphate + UDP-glucose (R00289, EC 2.7.7.9). Catalysed by UTP--glucose-1-phosphate uridylyltransferase: A0128_20840.

## Other genes on the map
  A0128_01835: UDP-glucose 4-epimerase GalE [K01784; EC 5.1.3.2]
  A0128_07495: UDP-glucose 4-epimerase [K01784; EC 5.1.3.2]
  A0128_19070: oxidoreductase [K01784; EC 5.1.3.2]

## Modules complete in this genome
  dTDP-L-Rha biosynthesis, Glc-1P => dTDP-L-Rha (M00793)
  GDP-L-Fuc biosynthesis, GDP-Man => GDP-L-Fuc (M01016)
  GDP-D-Rha4N biosynthesis, Fru-6P => GDP-D-Rha4N (M01006)
  UDP-ManNAcA biosynthesis, UDP-GlcNAc => UDP-ManNAcA (M01014)
  CMP-Leg5Ac7Ac biosynthesis, UDP-BacNAc4NAc => CMP-Leg5Ac7Ac (M01011)
  GDP-D-Rha biosynthesis, GDP-Man => GDP-D-Rha (M01018)
